A KEGG organism pathway
Organism: Thermothielavioides terrestris (Eukaryotes > Fungi > Ascomycetes > Sordariomycetes)
The steps and any description are KEGG's general ones. This genome's genes are matched to them by orthology.

Reaction sequence 1
(1) L-Glutamate => gamma-L-Glutamyl-L-cysteine. ATP + L-Glutamate + L-Cysteine <=> ADP + Orthophosphate + gamma-L-Glutamyl-L-cysteine (R00894, EC 6.3.2.2). Catalysed by glutamate---cysteine ligase catalytic subunit: THITE_2125101; glutamate---cysteine ligase regulatory subunit: THITE_2106222.
(2) gamma-L-Glutamyl-L-cysteine => Glutathione. ATP + gamma-L-Glutamyl-L-cysteine + Glycine <=> ADP + Orthophosphate + Glutathione (R00497, EC 6.3.2.3). Catalysed by glutathione synthase: THITE_2119566.

Further reactions
  5-Oxoproline => L-Glutamate. ATP + 5-Oxoproline + 2 H2O <=> ADP + Orthophosphate + L-Glutamate (R00251, EC 3.5.2.9). Catalysed by 5-oxoprolinase (ATP-hydrolysing): THITE_2140577.
  NADPH + Glutathione disulfide => NADP+ + Glutathione. 2 Glutathione + NADP+ <=> Glutathione disulfide + NADPH + H+ (R00115, EC 1.8.1.7). Catalysed by glutathione reductase (NADPH): THITE_2082751.
  Glutathione => Cys-Gly + L-Glutamate. Glutathione + H2O <=> Cys-Gly + L-Glutamate (R00494, EC 3.4.19.13). Catalysed by gamma-glutamyltranspeptidase / glutathione hydrolase: THITE_2108558, THITE_2152403.
  Cys-Gly => Glycine + L-Cysteine. Cys-Gly + H2O <=> L-Cysteine + Glycine (R00899, EC 3.4.13.-). Catalysed by Cys-Gly metallodipeptidase DUG1: THITE_2074797.
  Glutathione + L-Amino acid => (5-L-Glutamyl)-L-amino acid + Cys-Gly. Glutathione + L-Amino acid <=> Cys-Gly + (5-L-Glutamyl)-L-amino acid (R01262, EC 2.3.2.2). Catalysed by gamma-glutamyltranspeptidase / glutathione hydrolase: THITE_2108558, THITE_2152403.
  RX + Glutathione => R-S-Glutathione. RX + Glutathione <=> Halide + R-S-Glutathione (R03522, EC 2.5.1.18). Catalysed by glutathione S-transferase: THITE_121011, THITE_2083750, THITE_2106804, THITE_2107970, THITE_2108557, THITE_2111329, THITE_2112730, THITE_2119393, THITE_2120469, THITE_2142541, THITE_35553; glutathione dehydrogenase/transferase: THITE_2144537.
  R-S-Glutathione => R-S-Cysteinylglycine + L-Glutamate. R-S-Glutathione + H2O <=> R-S-Cysteinylglycine + L-Glutamate (R03916, EC 2.3.2.2). Catalysed by gamma-glutamyltranspeptidase / glutathione hydrolase: THITE_2108558, THITE_2152403.
  R-S-Cysteinylglycine => S-Substituted L-cysteine + Glycine. R-S-Cysteinylglycine + H2O <=> S-Substituted L-cysteine + Glycine (R04951, EC 3.4.13.-). Catalysed by Cys-Gly metallodipeptidase DUG1: THITE_2074797.
  Glutathione <=> Cys-Gly + 5-Oxoproline (R11861, EC 4.3.2.7). Catalysed by glutathione-specific gamma-glutamylcyclotransferase: THITE_36621.
  Glutathione => Glutathione disulfide. 2 Glutathione + ROOH <=> Glutathione disulfide + H2O + ROH (R12578, EC 1.11.1.27). Catalysed by glutaredoxin/glutathione-dependent peroxiredoxin: THITE_65565.
  Tryparedoxin => Tryparedoxin disulfide. 2'-Deoxyribonucleoside diphosphate + Tryparedoxin disulfide + H2O <=> Ribonucleoside diphosphate + Tryparedoxin (R08363, EC 1.17.4.1). Catalysed by ribonucleoside-diphosphate reductase subunit M1: THITE_2123125; ribonucleoside-diphosphate reductase subunit M2: THITE_2069122.
  Trypanothione => Trypanothione disulfide. 2'-Deoxyribonucleoside diphosphate + Trypanothione disulfide + H2O <=> Ribonucleoside diphosphate + Trypanothione (R08364, EC 1.17.4.1). Catalysed by ribonucleoside-diphosphate reductase subunit M1: THITE_2123125; ribonucleoside-diphosphate reductase subunit M2: THITE_2069122.
  NADP+ => NADPH. Isocitrate + NADP+ <=> 2-Oxoglutarate + CO2 + NADPH + H+ (R00267, EC 1.1.1.42). Catalysed by isocitrate dehydrogenase: THITE_2110732.
  NADP+ => NADPH. 6-Phospho-D-gluconate + NADP+ <=> D-Ribulose 5-phosphate + CO2 + NADPH + H+ (R01528, EC 1.1.1.44). Catalysed by 6-phosphogluconate dehydrogenase: THITE_2113507, THITE_2146721.
  NADP+ => NADPH. beta-D-Glucose 6-phosphate + NADP+ <=> D-Glucono-1,5-lactone 6-phosphate + NADPH + H+ (R02736, EC 1.1.1.363, 1.1.1.49). Catalysed by glucose-6-phosphate 1-dehydrogenase: THITE_2121584.
  L-Ornithine => Putrescine. L-Ornithine <=> Putrescine + CO2 (R00670, EC 4.1.1.17). Catalysed by ornithine decarboxylase: THITE_2106904.
  Putrescine => Spermidine. S-Adenosylmethioninamine + Putrescine <=> 5'-Methylthioadenosine + Spermidine (R01920, EC 2.5.1.16). Catalysed by spermidine synthase: THITE_2108747.
  Cadaverine => Aminopropylcadaverine. S-Adenosylmethioninamine + Cadaverine <=> 5'-Methylthioadenosine + Aminopropylcadaverine (R08359, EC 2.5.1.16). Catalysed by spermidine synthase: THITE_2108747.

The pathway described above: Glutathione metabolism - Thermothielavioides terrestris
KEGG pathway ttt00480
Class: Metabolism > Metabolism of other amino acids

Modules complete in this genome
  Glutathione biosynthesis, glutamate => glutathione (M00118)
